# Protein modification > acetylation > NatA N-terminal acetylase complex > catalytic component NAA10

Organism: Brachypodium distachyon
Source: MapMan bin assignment (PLAZA 5.0)

Genes assigned to this bin (1):
- LOC100841191 (N-terminal acetyltransferase A complex catalytic subunit NAA10)

Identifier: 18.2.1.1
Parent bin: Protein modification > acetylation > NatA N-terminal acetylase complex
